Organism: Acipenser ruthenus. Proteins placed by automatic annotation (unreviewed entries).

Other members. Genes: EOD39_6345 (A0A444UAI0), EOD39_1061 (A0A444UHK6)

Pathway: sulfate assimilation (sulfur metabolism) in Acipenser ruthenus.
